One subsystem of EMBL GEMs Nocardioides dokdonensis FR1436, a genome-scale metabolic model of Nocardioides dokdonensis FR1436: 10 reactions and 11 genes.
The model file names no subsystems; reactions are grouped by the subsystem or pathway that their identifiers have in BiGG, VMH, KEGG or MetaCyc, so a group may be only a fragment of its pathway.

- NADP+ + D-Serine <-> 2-Aminomalonate semialdehyde + H+ + NADPH in the cytosol. D-serine dehydrogenase, encoded by WP_068114632.1.
- NADP+ + L-Serine <-> 2-Aminomalonate semialdehyde + H+ + NADPH in the cytosol. L-serine dehydrogenase (EC 1.1.1.276), encoded by WP_068114632.1.
- ATP + (R)-Glycerate -> D-Glycerate 2-phosphate + ADP + H+ in the cytosol. Glycerate kinase (EC 2.7.1.31), encoded by WP_068110430.1.
- 3-Phospho-D-glycerate + NAD+ -> 3-Phosphohydroxypyruvate + H+ + NADH in the cytosol. Phosphoglycerate dehydrogenase (EC 1.1.1.95), encoded by WP_068105992.1 or WP_068108449.1.
- 3-Phosphohydroxypyruvate + L-Glutamate -> 2-Oxoglutarate + O-Phospho-L-serine in the cytosol. Phosphoserine transaminase (EC 2.6.1.52), encoded by WP_068114277.1.
- H2O + O-Phospho-L-serine -> Phosphate + L-Serine in the cytosol. Phosphoserine phosphatase (L-serine) (EC 3.1.3.3), encoded by WP_068112224.1 or WP_068114309.1 or WP_068114683.1.
- L-Serine + 5,6,7,8-Tetrahydrofolate <-> Glycine + H2O + 5,10-Methylenetetrahydrofolate in the cytosol. Glycine hydroxymethyltransferase, reversible (EC 2.1.2.1), encoded by WP_068111138.1.
- Acetyl-CoA + Glycine <-> L-2-Amino-3-oxobutanoate + CoA in the cytosol. Glycine C-acetyltransferase (EC 2.3.1.37), no gene assigned.
- L-Serine -> Ammonium + Pyruvate in the cytosol. L-serine deaminase (EC 4.3.1.19), encoded by WP_068114703.1.
- H2O + O2 + Sarcosine -> Formaldehyde + Glycine + Hydrogen peroxide in the cytosol. Sarcosine oxidase (EC 1.5.3.1), encoded by WP_068114853.1.

Genes: WP_068114632.1, WP_068111138.1, WP_068110430.1, WP_068105992.1, WP_068108449.1, WP_068114277.1, WP_068112224.1, WP_068114309.1, WP_068114683.1, WP_068114853.1, WP_068114703.1

Subsystem: Glycine and Serine Metabolism